# Nucleotide metabolism > pyrimidines > de novo biosynthesis > carbamoyl phosphate synthetase heterodimer > small subunit

Organism: Capsicum annuum
Source: MapMan bin assignment (PLAZA 5.0)

Genes assigned to this bin (4):
- CAN.G1241.25
- CAN.G2021.3
- CAN.G479.50
- CAN.G816.23

Identifier: 6.2.1.1.2
Parent bin: Nucleotide metabolism > pyrimidines > de novo biosynthesis > carbamoyl phosphate synthetase heterodimer
